# Carbon fixation pathways in prokaryotes - Sphingomonas paludis CJ99
KEGG pathway spaf00720
Organism: Sphingomonas paludis CJ99 (Prokaryotes > Bacteria > Alphaproteobacteria > Sphingomonadales)
The steps and any description are KEGG's general ones. This genome's genes are matched to them by orthology.
Only part of this genome's gene assignments is listed here.
Class: Metabolism > Energy metabolism

[Reactions]
* Acetyl-CoA => Malonyl-CoA. ATP + Acetyl-CoA + HCO3- <=> ADP + Orthophosphate + Malonyl-CoA (R00742, EC 6.4.1.2). Catalysed by acetyl-CoA carboxylase, biotin carboxylase subunit: accC (ACPVPU_07110).
* (R)-Methylmalonyl-CoA <=> Succinyl-CoA (R00833, EC 5.4.99.2). Catalysed by methylmalonyl-CoA mutase: scpA (ACPVPU_07905).
* Fumarate <=> (S)-Malate. (S)-Malate <=> Fumarate + H2O (R01082, EC 4.2.1.2). Catalysed by fumarate hydratase, class II: fumC (ACPVPU_04215).
* Succinate => Succinyl-CoA. ATP + Succinate + CoA <=> ADP + Orthophosphate + Succinyl-CoA (R00405, EC 6.2.1.5). Catalysed by succinyl-CoA synthetase alpha subunit: sucD (ACPVPU_08600); succinyl-CoA synthetase beta subunit: sucC (ACPVPU_04770).
* Acetate => Acetyl-CoA. ATP + Acetate + CoA <=> AMP + Diphosphate + Acetyl-CoA (R00235, EC 6.2.1.1). Catalysed by acetyl-CoA synthetase: acs (ACPVPU_15235).
